KBase model GCF_000026105.1: Vitamin B6 metabolism
Organism: Pseudomonas entomophila L48
12 reactions and 9 genes.
The model file names no subsystems; reactions are grouped by the subsystem or pathway that their identifiers have in BiGG, VMH, KEGG or MetaCyc, so a group may be only a fragment of its pathway.

- 1-deoxy-D-xylulose5-phosphate + 3-Amino-2-oxopropyl phosphate -> 2 H2O + Phosphate + H+ + Pyridoxine phosphate in the cytosol. pyridoxine 5'-phosphate synthase (EC 2.6.99.2), encoded by pdxJ [PSEEN_RS19830].
- ATP + Pyridoxol <-> ADP + H+ + Pyridoxine phosphate in the cytosol. ATP:pyridoxine 5'-phosphotransferase (EC 2.7.1.-, 2.7.1.35), encoded by pdxY [PSEEN_RS25485].
- O2 + Pyridoxine phosphate -> Pyridoxal phosphate + H2O2 in the cytosol. Pyridoxine 5-phosphate:oxygen oxidoreductase (deaminating) (EC 1.4.3.5), encoded by pdxH [PSEEN_RS05960].
- ATP + Pyridoxal <-> ADP + Pyridoxal phosphate + H+ in the cytosol. ATP:pyridoxal 5'-phosphotransferase (EC 2.7.1.35), encoded by pdxY [PSEEN_RS25485].
- H2O + NAD + D-Erythrose4-phosphate -> NADH + 2 H+ + 4-Phosphoerythronate in the cytosol. D-erythrose 4-phosphate:NAD+ oxidoreductase (EC 1.2.1.72), encoded by gap [PSEEN_RS20460] or epd [PSEEN_RS23215].
- NAD + 4-Phosphoerythronate <-> NADH + H+ + 2-Oxo-3-hydroxy-4-phosphobutanoate in the cytosol. 4-phospho-D-erythronate:NAD+ 2-oxidoreductase (EC 1.1.1.290), encoded by pdxB [PSEEN_RS17285].
- 2-Oxoglutarate + 4-(Phosphonooxy)-threonine <-> L-Glutamate + 2-Oxo-3-hydroxy-4-phosphobutanoate in the cytosol. O-Phospho-4-hydroxy-L-threonine:2-oxoglutarate aminotransferase (EC 2.6.1.52), encoded by serC [PSEEN_RS06910].
- NAD + 4-(Phosphonooxy)-threonine <-> NADH + H+ + 2-Amino-3-oxo-4-phosphonooxybutyrate in the cytosol. NAD-dependent threonine 4-phosphate dehydrogenase (EC 1.1.1.262), encoded by pdxA [PSEEN_RS01970].
- H2O + 4-(Phosphonooxy)-threonine -> Phosphate + 4-Hydroxy-L-threonine in the cytosol. O-Phospho-4-hydroxy-L-threonine phospho-lyase (adding water) (EC 4.2.3.1), encoded by thrC [PSEEN_RS19650] and thrC [PSEEN_RS17825].
- ATP + PM <-> ADP + H+ + Pyridoxamine phosphate in the cytosol. ATP:pyridoxal 5'-phosphotransferase (EC 2.7.1.35), encoded by pdxY [PSEEN_RS25485].
- H2O + O2 + Pyridoxamine phosphate -> NH3 + Pyridoxal phosphate + H2O2 in the cytosol. Pyridoxamine-5'-phosphate:oxygen oxidoreductase (deaminating) (EC 1.4.3.5), encoded by pdxH [PSEEN_RS05960].
- L-Glutamine + Glyceraldehyde3-phosphate + D-Ribulose5-phosphate -> 3 H2O + Phosphate + Pyridoxal phosphate + L-Glutamate + H+ in the cytosol. Pyridoxal 5-phosphate synthase, no gene assigned.